C5-Branched dibasic acid metabolism - Bradyrhizobium commune
KEGG pathway bcou00660
Organism: Bradyrhizobium commune (Prokaryotes > Bacteria > Alphaproteobacteria > Bradyrhizobium)
Derived from the reference map by orthology, which does not show that the pathway is active here.
Class: Metabolism > Carbohydrate metabolism

[Isoleucine biosynthesis, pyruvate => 2-oxobutanoate (module M00535, partly present)]
Step 1: Pyruvate => (R)-2-Methylmalate. Reaction R07399. No gene is listed for this step.
Step 2: (R)-2-Methylmalate <=> 2-Methylmaleate. (R)-2-Methylmalate <=> 2-Methylmaleate + H2O (R03896, EC 4.2.1.35). Catalysed by 3-isopropylmalate/(R)-2-methylmalate dehydratase large subunit: leuC (IC761_01740), leuC (IC761_02160); 3-isopropylmalate/(R)-2-methylmalate dehydratase small subunit: leuD (IC761_01705), leuD (IC761_02165).
Step 3: 2-Methylmaleate <=> D-erythro-3-Methylmalate. 2-Methylmaleate + H2O <=> D-erythro-3-Methylmalate (R03898, EC 4.2.1.35). Catalysed by 3-isopropylmalate/(R)-2-methylmalate dehydratase large subunit: leuC; 3-isopropylmalate/(R)-2-methylmalate dehydratase small subunit: leuD.
Step 4: D-erythro-3-Methylmalate <=> 2-Oxobutanoate. 2-Oxobutanoate + CO2 + NADH + H+ <=> D-erythro-3-Methylmalate + NAD+ (R00994, EC 1.1.1.85). Catalysed by 3-isopropylmalate dehydrogenase: IC761_25380, IC761_25570, leuB (IC761_01655), leuB (IC761_02170).

[Further reactions]
* Pyruvate => Parapyruvate. Parapyruvate <=> 2 Pyruvate (R00008, EC 4.1.3.17). Catalysed by 4-hydroxy-4-methyl-2-oxoglutarate aldolase: IC761_30295, IC761_21840.
* Pyruvate => (S)-2-Acetolactate. (S)-2-Acetolactate + CO2 <=> 2 Pyruvate (R00226, EC 2.2.1.6). Catalysed by acetolactate synthase I/II/III large subunit: IC761_24580, IC761_25745, IC761_28950, IC761_06835, IC761_07740, IC761_09530, IC761_10035, IC761_21080; acetolactate synthase I/III small subunit: ilvN (IC761_09540).
* Itaconate <=> Itaconyl-CoA. ATP + Itaconate + CoA <=> ADP + Orthophosphate + Itaconyl-CoA (R02404, EC 6.2.1.5). Catalysed by succinyl-CoA synthetase alpha subunit: sucD (IC761_01915); succinyl-CoA synthetase beta subunit: sucC (IC761_01900).
* Itaconyl-CoA <=> Itaconate. Succinyl-CoA + Itaconate <=> Succinate + Itaconyl-CoA (R02407, EC 2.8.3.-). Catalysed by itaconate CoA-transferase: IC761_29020.
* (S)-2-Methylmalate <=> (3S)-Citramalyl-CoA. Succinyl-CoA + (S)-2-Methylmalate <=> Succinate + (3S)-Citramalyl-CoA (R03154, EC 2.8.3.22). Catalysed by itaconate CoA-transferase: IC761_29020.
